# Exopolysaccharide biosynthesis - Lactococcus taiwanensis
KEGG pathway lti00543
Organism: Lactococcus taiwanensis (Prokaryotes > Bacteria > Bacilli > Lactococcus)
Genes are placed on KEGG's reference pathway by orthology. The organism may not use every step.
Class: Metabolism > Glycan biosynthesis and metabolism

Extracellular polysaccharides or exopolysaccharides (EPS) are diverse macromolecules synthesized by microorganisms and secreted into the surrounding environment. Major parts of biofilms for bacterial communities are formed by exopolysaccharides, such as colonic acid, alginate, Psl polysaccharide, poly-N-acetyl-glucosamine and vibrio polysaccharide. Other examples of EPSs include amylovoran and stewartan in plant-pathogenic bacteria, as well as industrially used xanthan.

Genes:
- JW886_08425: undecaprenyl/decaprenyl-phosphate alpha-N-acetylglucosaminyl 1-phosphate transferase [K02851; EC 2.7.8.33, 2.7.8.35]
- JW886_04985: glycosyltransferase [K11936; EC 2.4.1.-]
- JW886_06785: glycosyltransferase [K11936; EC 2.4.1.-]
- cysE (JW886_08720): serine O-acetyltransferase [K00640; EC 2.3.1.30]
